A KEGG organism pathway
Organism: Weissella koreensis (Prokaryotes > Bacteria > Bacilli > Weissella)
Derived from the reference map by orthology, which does not show that the pathway is active here.

Genes
- WKK_01970: Exonuclease RNase T and DNA polymerase III [K02342; EC 2.7.7.7]
- WKK_06255: DNA polymerase III, alpha subunit [K02337; EC 2.7.7.7]
- WKK_04840: DNA polymerase III PolC [K03763; EC 2.7.7.7]
- WKK_04315: DNA polymerase III subunits gamma and tau [K02343; EC 2.7.7.7]
- WKK_04340: DNA polymerase III subunit delta' [K02341; EC 2.7.7.7]
- holA (WKK_01460): DNA polymerase III subunit delta [K02340; EC 2.7.7.7]
- WKK_03860: DNA polymerase III subunit beta [K02338; EC 2.7.7.7]
- WKK_02130: replicative DNA helicase [K02314; EC 5.6.2.3]
- WKK_06420: DNA primase [K02316; EC 2.7.7.101]
- WKK_02515: single-stranded DNA binding protein [K03111]
- WKK_03525: ribonuclease H (putative) [K03469; EC 3.1.26.4]
- rnhB (WKK_00825): ribonuclease HII [K03470; EC 3.1.26.4]
- WKK_00380: DNA polymerase I [K02335; EC 2.7.7.7]
- WKK_06125: DNA ligase, NAD-dependent [K01972; EC 6.5.1.2]

Name of this pathway: DNA replication - Weissella koreensis
KEGG pathway wko03030
Class: Genetic Information Processing > Replication and repair

A complex network of interacting proteins and enzymes is required for DNA replication. Generally, DNA replication follows a multistep enzymatic pathway. At the DNA replication fork, a DNA helicase (DnaB or MCM complex) precedes the DNA synthetic machinery and unwinds the duplex parental DNA in cooperation with the SSB or RPA. On the leading strand, replication occurs continuously in a 5 to 3 direction, whereas on the lagging strand, DNA replication occurs discontinuously by synthesis and joining of short Okazaki fragments. In prokaryotes, the leading strand replication apparatus consists of a DNA polymerase (pol III core), a sliding clamp (beta), and a clamp loader (gamma delta complex). The DNA primase (DnaG) is needed to form RNA primers. Normally, during replication of the lagging-strand DNA template, an RNA primer is removed either by an RNase H or by the 5 to 3 exonuclease activity of DNA pol I, and the DNA ligase joins the Okazaki fragments. In eukaryotes, three DNA polymerases (alpha, delta, and epsilon) have been identified. DNA primase forms a permanent complex with DNA polymerase alpha. PCNA and RFC function as a clamp and a clamp loader. FEN 1 and RNase H1 remove the RNA from the Okazaki fragments and DNA ligase I joins the DNA.
